One subsystem of AGORA2 Klebsiella sp 1 1 55, a genome-scale metabolic model of Klebsiella sp 1 1 55, version 2.01: 5 reactions and 11 genes.
Reactions are grouped by the subsystem they have in other AGORA2 strains.

1. 2,3-dihydroxybenzoate adenylate synthase, EC 2.7.7.58
   2,3-Dihydroxybenzoate + ATP + H+ → (2,3-Dihydroxybenzoyl)adenylate + Diphosphate  (cytoplasm)
   Genes: 469608.3.peg.2676
   MetaNetX MNXR1543

2. Malonate decarboxylase, EC 4.1.1.89
   Malonate + H+ → Acetate + CO2  (cytoplasm)
   Genes: 469608.3.peg.1339 and 469608.3.peg.1340 and 469608.3.peg.1341 and 469608.3.peg.1342 and 469608.3.peg.1343 and 469608.3.peg.1345
   MetaNetX MNXR8903

3. NADPH protein-disulfide oxidoreductase
   NADP+ + Protein dithiol ⇌ H+ + NADPH + Protein disulfide  (cytoplasm)
   Genes: 469608.3.peg.4120
   MetaNetX MNXR7442

4. Tricarballylate oxidase
   Ubiquinone-8 + Tricarballylate → cis-Aconitate + Ubiquinol-8  (cytoplasm)
   Genes: 469608.3.peg.1799 and 469608.3.peg.1800
   MetaNetX MNXR80843

5. Peptide-methionine thioredoxin-disulfide S-oxidoreductase
   H2O + Peptide-L-methionine + Oxidized thioredoxin ⇌ Peptide-L-methionine (R)-S-oxide + Reduced thioredoxin  (cytoplasm)
   Genes: 469608.3.peg.4604
   MetaNetX MNXR85179

Genes: 469608.3.peg.2676, 469608.3.peg.1339, 469608.3.peg.1340, 469608.3.peg.1341, 469608.3.peg.1342, 469608.3.peg.1343, 469608.3.peg.1345, 469608.3.peg.4120, 469608.3.peg.1799, 469608.3.peg.1800, 469608.3.peg.4604

Subsystem: Others